# Ncaph2
Organism: Mus musculus (translated from human by orthology)
Identifier: Q8BSP2
Protein name: Condensin-2 complex subunit H2

Regulation collected from pathway and interaction resources:
- Plk1 (Serine/threonine-protein kinase PLK1) activates Ncaph2 [KEGG-MEDICUS, PhosphoSite, REACH, RLIMS-P, SIGNOR, Sparser; PMID 28717250, 29467813]
- Atm (Serine-protein kinase ATM) acts on Ncaph2 [SPIKE; PMID 17525332]
- Atr acts on Ncaph2 [SPIKE; PMID 18077418]
- Ttk (Dual specificity protein kinase TTK) acts on Ncaph2 [PhosphoSite, REACH, Sparser; PMID 24934155]
- Phosphorylation at Ser494 by Ttk [PhosphoSite, REACH, Sparser; PMID 24934155]
- Binding partners, no direction known: Ncapd3 [HINT, IntAct, SPIKE; PMID 17268547, 26496610, 33961781]; Ncapg2 [HINT, IntAct, SPIKE; PMID 17268547, 33961781]; Smc2 [HINT, IntAct, SPIKE; PMID 17268547, 33961781, 35271311]; Smc4 [HINT, IntAct, SPIKE; PMID 17268547, 33961781]